Drug metabolism - cytochrome P450 in Companilactobacillus nantensis
Subsystem of Lactobacillus nantensis DSM 16982 (Tjmoutinho/Lactobacillus), a genome-scale metabolic model of Companilactobacillus nantensis. It holds 3 reactions and 5 genes.
The model file names no subsystems; reactions are grouped by the subsystem or pathway that their identifiers have in BiGG, VMH, KEGG or MetaCyc, so a group may be only a fragment of its pathway.

1. 4-hydroxy-5-phenyltetrahydro-1,3-oxazin-2-one:NAD+ oxidoreductase (rxn11838_c), EC 1.1.1.1
   NAD + 4-Hydroxy-5-phenyltetrahydro-1,3-oxazin-2-one <=> NADH + H+ + 5-Phenyl-1,3-oxazinane-2,4-dione  (cytosol)
   Genes: 1423774_._3_._peg_._1011 or 1423774_._3_._peg_._138 or 1423774_._3_._peg_._1521 or 1423774_._3_._peg_._2395 or 1423774_._3_._peg_._2582

2. alcophosphamide:NAD+ oxidoreductase (rxn11809_c), EC 1.1.1.1
   NADH + H+ + Aldophosphamide <=> NAD + Alcophosphamide  (cytosol)
   Genes: 1423774_._3_._peg_._1011 or 1423774_._3_._peg_._138 or 1423774_._3_._peg_._1521 or 1423774_._3_._peg_._2395 or 1423774_._3_._peg_._2582

3. 2-phenyl-1,3-propanediol monocarbamate:NAD+ oxidoreductase (rxn11834_c), EC 1.1.1.1
   NAD + 2-Phenyl-1,3-propanediol monocarbamate <=> NADH + H+ + 3-Carbamoyl-2-phenylpropionaldehyde  (cytosol)
   Genes: 1423774_._3_._peg_._1011 or 1423774_._3_._peg_._138 or 1423774_._3_._peg_._1521 or 1423774_._3_._peg_._2395 or 1423774_._3_._peg_._2582

Genes: 1423774_._3_._peg_._1011, 1423774_._3_._peg_._138, 1423774_._3_._peg_._1521, 1423774_._3_._peg_._2395, 1423774_._3_._peg_._2582